L-homocysteine biosynthesis in Sphingomonas crocodyli

Class: Amino-acid biosynthesis. Proteins placed by automatic annotation (unreviewed entries).

Sub-pathway: L-homocysteine from S-adenosyl-L-homocysteine
Step 1 of 1: adenosylhomocysteinase (EC 3.13.2.1). Genes: ahcY (EOD43_23255, A0A437LUZ3)
  S-adenosyl-L-homocysteine + H2O = L-homocysteine + adenosine [RHEA:21708]
